MapMan bin: Protein modification > lipidation > glycophosphatidylinositol (GPI) anchor addition > GPI pre-assembly > N-acetylglucosaminyl-phosphatidylinositol de-N-acetylase (PIG-L)
Species: Digitaria exilis
Database: MapMan bin assignment (PLAZA 5.0)
Identifier: 18.3.4.1.2
Parent bin: Protein modification > lipidation > glycophosphatidylinositol (GPI) anchor addition > GPI pre-assembly

Genes assigned to this bin (3):
- Dexi4B01G0005560
- Dexi4A01G0005290
- DexiUA01G0009050
